Organism: Sutcliffiella cohnii. Proteins placed by automatic annotation (unreviewed entries).

Other members. Genes: BC6307_06410 (A0A223KNC2)

Pathway: hopanoid biosynthesis (secondary metabolite biosynthesis) in Sutcliffiella cohnii.
